Pathway: O-Antigen nucleotide sugar biosynthesis - Mycolicibacterium holsaticum
KEGG pathway mhol00541
Organism: Mycolicibacterium holsaticum (Prokaryotes > Bacteria > Actinomycetota > Mycolicibacterium)
The steps and any description are KEGG's general ones. This genome's genes are matched to them by orthology.
Only part of this genome's gene assignments is listed here.
Class: Metabolism > Glycan biosynthesis and metabolism

## dTDP-L-Rha biosynthesis, Glc-1P => dTDP-L-Rha (module M00793, complete in this genome)
Step 1: D-Glucose 1-phosphate => dTDP-glucose. dTTP + D-Glucose 1-phosphate <=> Diphosphate + dTDP-glucose (R02328, EC 2.7.7.24). Catalysed by glucose-1-phosphate thymidylyltransferase: rfbA (K3U96_24185), rfbA (K3U96_24320).
Step 2: dTDP-glucose => dTDP-4-oxo-6-deoxy-D-glucose. Reaction R06513.
Step 3: dTDP-4-oxo-6-deoxy-D-glucose <=> dTDP-4-dehydro-beta-L-rhamnose (R06514, EC 5.1.3.13). Catalysed by dTDP-4-dehydrorhamnose 3,5-epimerase: rfbC (K3U96_20730).
Step 4: dTDP-4-dehydro-beta-L-rhamnose => dTDP-L-rhamnose. dTDP-L-rhamnose + NADP+ <=> dTDP-4-dehydro-beta-L-rhamnose + NADPH + H+ (R02777, EC 1.1.1.133). Catalysed by dTDP-4-dehydrorhamnose reductase: rfbD (K3U96_19410).

## CDP-Abe biosynthesis, Glc-1P => CDP-Abe (module M01030, partly present)
Step 1: D-Glucose 1-phosphate <=> CDP-glucose. CTP + D-Glucose 1-phosphate <=> Diphosphate + CDP-glucose (R00956, EC 2.7.7.33). Catalysed by glucose-1-phosphate cytidylyltransferase: rfbF (K3U96_18760).
Step 2: CDP-glucose => CDP-4-dehydro-6-deoxy-D-glucose. CDP-glucose <=> CDP-4-dehydro-6-deoxy-D-glucose + H2O (R02426, EC 4.2.1.45). Catalysed by CDP-glucose 4,6-dehydratase: rfbG (K3U96_18755).
Step 3: CDP-4-dehydro-6-deoxy-D-glucose => CDP-4-dehydro-3,6-dideoxy-D-glucose. Reaction R03391 or R03392.
Step 4: CDP-4-dehydro-3,6-dideoxy-D-glucose => CDP-abequose. Reaction R08711.

## Further reactions
* N-Acetyl-alpha-D-glucosamine 1-phosphate => UDP-N-acetyl-alpha-D-glucosamine. UTP + N-Acetyl-alpha-D-glucosamine 1-phosphate <=> Diphosphate + UDP-N-acetyl-alpha-D-glucosamine (R00416, EC 2.7.7.23). Catalysed by bifunctional UDP-N-acetylglucosamine pyrophosphorylase / glucosamine-1-phosphate N-acetyltransferase: glmU (K3U96_05410).

## Modules complete in this genome
* dTDP-L-Rha biosynthesis, Glc-1P => dTDP-L-Rha (M00793)
